Tp57577_TGAC_v2_gene2261 targets
Trifolium pratense, PlantRegMap

Method: promoter motif matches that lie in conserved elements or pass the FunTFBS conservation filter

Targets with a functional binding site (FunTFBS) (15):
Tp57577_TGAC_v2_gene10123, Tp57577_TGAC_v2_gene11180, Tp57577_TGAC_v2_gene12464, Tp57577_TGAC_v2_gene1280, Tp57577_TGAC_v2_gene16946, Tp57577_TGAC_v2_gene17483, Tp57577_TGAC_v2_gene17815, Tp57577_TGAC_v2_gene2341, Tp57577_TGAC_v2_gene23992, Tp57577_TGAC_v2_gene32160, Tp57577_TGAC_v2_gene34114, Tp57577_TGAC_v2_gene37985, Tp57577_TGAC_v2_gene7797, Tp57577_TGAC_v2_gene7798, Tp57577_TGAC_v2_gene9833

Targets with a motif in a conserved element (22):
Tp57577_TGAC_v2_gene10709, Tp57577_TGAC_v2_gene12324, Tp57577_TGAC_v2_gene12946, Tp57577_TGAC_v2_gene17033, Tp57577_TGAC_v2_gene17690, Tp57577_TGAC_v2_gene17901, Tp57577_TGAC_v2_gene18172, Tp57577_TGAC_v2_gene22442, Tp57577_TGAC_v2_gene23284, Tp57577_TGAC_v2_gene23379, Tp57577_TGAC_v2_gene24087, Tp57577_TGAC_v2_gene25072, Tp57577_TGAC_v2_gene26149, Tp57577_TGAC_v2_gene29175, Tp57577_TGAC_v2_gene30509, Tp57577_TGAC_v2_gene33577, Tp57577_TGAC_v2_gene3448, Tp57577_TGAC_v2_gene3677, Tp57577_TGAC_v2_gene37901, Tp57577_TGAC_v2_gene5606, Tp57577_TGAC_v2_gene5935, Tp57577_TGAC_v2_gene9504
